Tetrahydrofolate interconversion in Bordetella genomosp. 12

Class: One-carbon metabolism. Proteins placed by automatic annotation (unreviewed entries).

Member: glycine hydroxymethyltransferase (EC 2.1.2.1). Genes: glyA (CAL22_02960, A0A261VTT3)
  (6R)-5,10-methylene-5,6,7,8-tetrahydrofolate + glycine + H2O = (6S)-5,6,7,8-tetrahydrofolate + L-serine [RHEA:15481]
Member: methylenetetrahydrofolate reductase (NADH) (EC 1.5.1.54); methylenetetrahydrofolate reductase [NAD(P)H] (EC 1.5.1.20). Genes: CAL22_20275 (A0A261VD95)
  (6S)-5-methyl-5,6,7,8-tetrahydrofolate + NAD(+) = (6R)-5,10-methylene-5,6,7,8-tetrahydrofolate + NADH + H(+) [RHEA:19821]
Member: methenyltetrahydrofolate cyclohydrolase (EC 3.5.4.9); methylenetetrahydrofolate dehydrogenase (NADP(+)) (EC 1.5.1.5). Genes: folD (CAL22_09310, A0A261VN60)
  (6R)-5,10-methenyltetrahydrofolate + H2O = (6R)-10-formyltetrahydrofolate + H(+) [RHEA:23700]
  (6R)-5,10-methylene-5,6,7,8-tetrahydrofolate + NADP(+) = (6R)-5,10-methenyltetrahydrofolate + NADPH [RHEA:22812]
